Cholesterol metabolism in Tannerella forsythia ATCC 43037
Subsystem of AGORA2 Tannerella forsythia ATCC 43037, a genome-scale metabolic model of Tannerella forsythia ATCC 43037, version 2.01. It holds 4 reactions and 3 genes.

1. Dimethylallyltranstransferase (DMATT), EC 2.5.1.1
   Dimethylallyl diphosphate + Isopentenyl diphosphate -> Geranyl diphosphate + Diphosphate  (cytosol)
   Genes: unknown genes and g.26084.CDS.836 and unknown gene
   Rhea 22411; KEGG R01658; MetaNetX MNXR97512

2. Geranyltranstransferase (GRTT), EC 2.5.1.10
   Geranyl diphosphate + Isopentenyl diphosphate -> Farnesyl diphosphate + Diphosphate  (cytosol)
   Genes: unknown genes and g.26084.CDS.836 and unknown gene
   Rhea 19364; KEGG R02003; MetaNetX MNXR99634

3. Farnesyltranstransferase (FRTT), EC 2.5.1.29
   Farnesyl diphosphate + Isopentenyl diphosphate -> 2-trans,6-trans,10-trans-geranylgeranyl diphosphate(3-) + Diphosphate  (cytosol)
   Genes: g.26084.CDS.836
   MetaNetX MNXR55435

4. Farnesyltranstransferase (Trans, Trans, Cis-Geranylgeranyl Diphosphate-Generating) (FT), EC 2.5.1.-
   Farnesyl diphosphate + Isopentenyl diphosphate -> Diphosphate + trans,trans,cis-Geranylgeranyl diphosphate  (cytosol)
   Genes: g.26084.CDS.1059 or g.26084.CDS.535
   MetaNetX MNXR99666

Genes: g.26084.CDS.836, g.26084.CDS.1059, g.26084.CDS.535